Organism: Tumebacillus avium. Proteins placed by automatic annotation (unreviewed entries).

Member: N-acetylglucosaminyldiphosphoundecaprenol N-acetyl-beta-D-mannosaminyltransferase (EC 2.4.1.187). Genes: CBW65_04800 (A0A1Y0IKW6)
  UDP-N-acetyl-alpha-D-mannosamine + N-acetyl-alpha-D-glucosaminyl-di-trans,octa-cis-undecaprenyl diphosphate = N-acetyl-beta-D-mannosaminyl-(1->4)-N-acetyl-alpha-D-glucosaminyl di-trans,octa-cis-undecaprenyl diphosphate + UDP + H(+) [RHEA:16053]

Pathway: teichoic acid biosynthesis (cell wall biogenesis) in Tumebacillus avium.
